# Protein homeostasis > ubiquitin-proteasome system > ubiquitin-fold protein conjugation > Cullin-based ubiquitylation complexes > CUL3-BTB E3 ubiquitin ligase complexes > BTB/POZ substrate adaptor activities > substrate adaptor (NCL/NCH)

Organism: Capsicum annuum
Source: MapMan bin assignment (PLAZA 5.0)

Genes assigned to this bin (2):
- CAN.G1075.17
- CAN.G1290.2

Identifier: 19.2.2.8.2.2.9
Parent bin: Protein homeostasis > ubiquitin-proteasome system > ubiquitin-fold protein conjugation > Cullin-based ubiquitylation complexes > CUL3-BTB E3 ubiquitin ligase complexes > BTB/POZ substrate adaptor activities
